Pathway: bupranolol pharmacodynamics pathway
Species: Canis lupus familiaris
Database: Rat Genome Database Pathway Ontology annotations
Description: The pathway of buopranolol-target interaction and of the biochemical or physiological responses to drug. The drug is non-selective blocker of adrenergic receptor beta. Genetic variations can cause differences in the response of the organism to the drug.
Identifier: PW:0002136
Parent terms: is a bupranolol drug pathway
Evidence codes: ISO sequence orthology

Genes annotated directly: ISO from SMPDB (59):
- ABCC8 (ATP binding cassette subfamily C member 8)
- ABCC9 (ATP binding cassette subfamily C member 9)
- ADRB1 (adrenoceptor beta 1)
- AGTR1 (angiotensin II receptor type 1)
- ALG10 (ALG10 alpha-1,2-glucosyltransferase)
- ATP1A1 (ATPase Na+/K+ transporting subunit alpha 1)
- ATP1A3 (ATPase Na+/K+ transporting subunit alpha 3)
- ATP1A4 (ATPase Na+/K+ transporting subunit alpha 4)
- ATP1B1 (ATPase Na+/K+ transporting subunit beta 1)
- ATP1B2 (ATPase Na+/K+ transporting subunit beta 2)
- ATP1B3 (ATPase Na+/K+ transporting subunit beta 3)
- ATP1B4 (ATPase Na+/K+ transporting family member beta 4)
- ATP2A2 (ATPase sarcoplasmic/endoplasmic reticulum Ca2+ transporting 2)
- CACNA1C (calcium voltage-gated channel subunit alpha1 C)
- CACNA1G (calcium voltage-gated channel subunit alpha1 G)
- CACNA1H (calcium voltage-gated channel subunit alpha1 H)
- CACNA2D2 (calcium voltage-gated channel auxiliary subunit alpha2delta 2)
- CACNB1 (calcium voltage-gated channel auxiliary subunit beta 1)
- CALM1 (calmodulin 1)
- CHRM2 (cholinergic receptor muscarinic 2)
- DLG1 (discs large MAGUK scaffold protein 1)
- FXYD2 (FXYD domain containing ion transport regulator 2)
- HCN4 (hyperpolarization activated cyclic nucleotide gated potassium channel 4)
- ITPR1 (inositol 1,4,5-trisphosphate receptor type 1)
- KCNA5 (potassium voltage-gated channel subfamily A member 5)
- KCND3 (potassium voltage-gated channel subfamily D member 3)
- KCNE1 (potassium voltage-gated channel subfamily E regulatory subunit 1)
- KCNE2 (potassium voltage-gated channel subfamily E regulatory subunit 2)
- KCNH2 (potassium voltage-gated channel subfamily H member 2)
- KCNIP2 (potassium voltage-gated channel interacting protein 2)
- KCNJ11 (potassium inwardly rectifying channel subfamily J member 11)
- KCNJ2 (potassium inwardly rectifying channel subfamily J member 2)
- KCNJ3 (potassium inwardly rectifying channel subfamily J member 3)
- KCNJ4 (potassium inwardly rectifying channel subfamily J member 4)
- KCNJ5 (potassium inwardly rectifying channel subfamily J member 5)
- KCNJ8 (potassium inwardly rectifying channel subfamily J member 8)
- KCNK1 (potassium two pore domain channel subfamily K member 1)
- KCNQ1 (potassium voltage-gated channel subfamily Q member 1)
- MYLK (myosin light chain kinase)
- PLCB1 (phospholipase C beta 1)
- PLN (phospholamban)
- PRKACA (protein kinase cAMP-activated catalytic subunit alpha)
- PRKAR1A (protein kinase cAMP-dependent type I regulatory subunit alpha)
- RYR2 (ryanodine receptor 2)
- SCN5A (sodium voltage-gated channel alpha subunit 5)
- SLC8A1 (solute carrier family 8 member A1)
- SNTA1 (syntrophin alpha 1)
- SNTB1 (syntrophin beta 1)
- SNTB2 (syntrophin beta 2)
- TNNC1 (troponin C1, slow skeletal and cardiac type)
- TNNC2 (troponin C2, fast skeletal type)
- TNNI1 (troponin I1, slow skeletal type)
- TNNI2 (troponin I2, fast skeletal type)
- TNNI3 (troponin I3, cardiac type)
- TNNT1 (troponin T1, slow skeletal type)
- TNNT2 (troponin T2, cardiac type)
- TNNT3 (troponin T3, fast skeletal type)
- TPM1 (tropomyosin 1)
- TPM2 (tropomyosin 2)
